A KEGG organism pathway
Organism: Cylindrospermopsis curvispora (Prokaryotes > Bacteria > Cyanobacteriota > Raphidiopsis)
Genes are placed on KEGG's reference pathway by orthology. The organism may not use every step.
Only part of this genome's gene assignments is listed here.

Genes:
ligA (IAR63_07640): NAD-dependent DNA ligase LigA [K01972; EC 6.5.1.2]
polA (IAR63_04025): DNA polymerase I [K02335; EC 2.7.7.7]
pcrA (IAR63_05390): DNA helicase PcrA [K03657; EC 5.6.2.4]
IAR63_05600: ATP-dependent helicase [K03657; EC 5.6.2.4]
uvrA (IAR63_05065): excinuclease ABC subunit A [K03701]
uvrB (IAR63_05960): excinuclease ABC subunit B [K03702]
uvrC (IAR63_00105): excinuclease ABC subunit C [K03703]
mfd (IAR63_15630): transcription-repair coupling factor [K03723; EC 5.6.2.4]

Name of this pathway: Nucleotide excision repair - Cylindrospermopsis curvispora
KEGG pathway ccur03420
Class: Genetic Information Processing > Replication and repair

Nucleotide excision repair (NER) is a mechanism to recognize and repair bulky DNA damage caused by compounds, environmental carcinogens, and exposure to UV-light. In humans hereditary defects in the NER pathway are linked to at least three diseases: xeroderma pigmentosum (XP), Cockayne syndrome (CS), and trichothiodystrophy (TTD). The repair of damaged DNA involves at least 30 polypeptides within two different sub-pathways of NER known as transcription-coupled repair (TCR-NER) and global genome repair (GGR-NER). TCR refers to the expedited repair of lesions located in the actively transcribed strand of genes by RNA polymerase II (RNAP II). In GGR-NER the first step of damage recognition involves XPC-hHR23B complex together with XPE complex (in prokaryotes, uvrAB complex). The following steps of GGR-NER and TCR-NER are similar.
